Protoporphyrin-IX biosynthesis in Gordonia mangrovi

Class: Porphyrin-containing compound metabolism. Proteins placed by automatic annotation (unreviewed entries).

Sub-pathway: 5-aminolevulinate from L-glutamyl-tRNA(Glu)
Step 1 of 2: glutamyl-tRNA reductase (EC 1.2.1.70). Genes: hemA (GIY30_01525, A0A6L7GNE7)
  (S)-4-amino-5-oxopentanoate + tRNA(Glu) + NADP(+) = L-glutamyl-tRNA(Glu) + NADPH + H(+) [RHEA:12344]
Step 2 of 2: glutamate-1-semialdehyde 2,1-aminomutase (EC 5.4.3.8). Genes: hemL (GIY30_01625, A0A6L7GNG7)
  (S)-4-amino-5-oxopentanoate = 5-aminolevulinate [RHEA:14265]

Sub-pathway: coproporphyrinogen-III from 5-aminolevulinate
Step 1 of 4: porphobilinogen synthase (EC 4.2.1.24). Genes: hemB (GIY30_01540, A0A6L7GLD0)
  2 5-aminolevulinate = porphobilinogen + 2 H2O + H(+) [RHEA:24064]
Step 4 of 4: uroporphyrinogen decarboxylase (EC 4.1.1.37). Genes: hemE (GIY30_13360, A0A6L7GR10)
  uroporphyrinogen III + 4 H(+) = coproporphyrinogen III + 4 CO2 [RHEA:19865]
